Tetrahydrofolate interconversion in Mesorhizobium atlanticum

Class: One-carbon metabolism. Proteins placed by automatic annotation (unreviewed entries).

Member: glycine hydroxymethyltransferase (EC 2.1.2.1); D-alanine 2-hydroxymethyltransferase (EC 2.1.2.7). Genes: glyA (DPM35_26535, A0A330GK94), glyA (DPM35_25210, A0A330GKB6)
  (6R)-5,10-methylene-5,6,7,8-tetrahydrofolate + glycine + H2O = (6S)-5,6,7,8-tetrahydrofolate + L-serine [RHEA:15481]
  (6R)-5,10-methylene-5,6,7,8-tetrahydrofolate + D-alanine + H2O = 2-methylserine + (6S)-5,6,7,8-tetrahydrofolate [RHEA:10064]
Member: methylenetetrahydrofolate reductase (NADH) (EC 1.5.1.54); methylenetetrahydrofolate reductase [NAD(P)H] (EC 1.5.1.20). Genes: metF (DPM35_10100, A0A330GUG4), DPM35_11630 (A0A330GXV8)
  (6S)-5-methyl-5,6,7,8-tetrahydrofolate + NAD(+) = (6R)-5,10-methylene-5,6,7,8-tetrahydrofolate + NADH + H(+) [RHEA:19821]
Member: formate--tetrahydrofolate ligase (EC 6.3.4.3). Genes: fhs (DPM35_08005, A0A330GVZ3)
  (6S)-5,6,7,8-tetrahydrofolate + formate + ATP = (6R)-10-formyltetrahydrofolate + ADP + phosphate [RHEA:20221]
Member: methylenetetrahydrofolate dehydrogenase (NADP(+)) (EC 1.5.1.5); methenyltetrahydrofolate cyclohydrolase (EC 3.5.4.9). Genes: folD (DPM35_30185, A0A330GH83)
  (6R)-5,10-methylene-5,6,7,8-tetrahydrofolate + NADP(+) = (6R)-5,10-methenyltetrahydrofolate + NADPH [RHEA:22812]
  (6R)-5,10-methenyltetrahydrofolate + H2O = (6R)-10-formyltetrahydrofolate + H(+) [RHEA:23700]
Member: methenyltetrahydrofolate cyclohydrolase (EC 3.5.4.9); methylenetetrahydrofolate dehydrogenase (NADP(+)) (EC 1.5.1.5). Genes: folD (DPM35_25885, A0A330GPH8)
  (6R)-5,10-methenyltetrahydrofolate + H2O = (6R)-10-formyltetrahydrofolate + H(+) [RHEA:23700]
  (6R)-5,10-methylene-5,6,7,8-tetrahydrofolate + NADP(+) = (6R)-5,10-methenyltetrahydrofolate + NADPH [RHEA:22812]
